Thiamine diphosphate biosynthesis in Kosakonia arachidis

Class: Cofactor biosynthesis. Proteins placed by automatic annotation (unreviewed entries).

Sub-pathway: 4-methyl-5-(2-phosphoethyl)-thiazole from 5-(2-hydroxyethyl)-4-methylthiazole
Step 1 of 1: hydroxyethylthiazole kinase (EC 2.7.1.50). Genes: thiM (SAMN05192562_104217, A0A1I7CZH7)
  5-(2-hydroxyethyl)-4-methylthiazole + ATP = 4-methyl-5-(2-phosphooxyethyl)-thiazole + ADP + H(+) [RHEA:24212]

Sub-pathway: thiamine phosphate from 4-amino-2-methyl-5-diphosphomethylpyrimidine and 4-methyl-5-(2-phosphoethyl)-thiazole
Step 1 of 1: thiamine phosphate synthase (EC 2.5.1.3). Genes: thiE (SAMN05192562_11519, A0A1I7EB29)
  2-(2-carboxy-4-methylthiazol-5-yl)ethyl phosphate + 4-amino-2-methyl-5-(diphosphooxymethyl)pyrimidine + 2 H(+) = thiamine phosphate + CO2 + diphosphate [RHEA:47848]
  4-methyl-5-(2-phosphooxyethyl)-thiazole + 4-amino-2-methyl-5-(diphosphooxymethyl)pyrimidine + H(+) = thiamine phosphate + diphosphate [RHEA:22328]
  2-[(2R,5Z)-2-carboxy-4-methylthiazol-5(2H)-ylidene]ethyl phosphate + 4-amino-2-methyl-5-(diphosphooxymethyl)pyrimidine + 2 H(+) = thiamine phosphate + CO2 + diphosphate [RHEA:47844]

Sub-pathway: thiamine phosphate from thiamine
Step 1 of 1: thiamine kinase (EC 2.7.1.89). Genes: thiK (SAMN05192562_101953, A0A1I6Z4Y1)
  thiamine + ATP = thiamine phosphate + ADP + H(+) [RHEA:12012]

Sub-pathway: thiamine diphosphate from thiamine phosphate
Step 1 of 1: thiamine-phosphate kinase (EC 2.7.4.16). Genes: thiL (SAMN05192562_101162, A0A1I6XU21)
  thiamine phosphate + ATP = thiamine diphosphate + ADP [RHEA:15913]

Not placed at a step:
Member: tRNA uracil 4-sulfurtransferase (EC 2.8.1.4). Genes: thiI (SAMN05192562_101168, A0A1I6XTN2)
  [ThiI sulfur-carrier protein]-S-sulfanyl-L-cysteine + a uridine in tRNA + 2 reduced [2Fe-2S]-[ferredoxin] + ATP + H(+) = [ThiI sulfur-carrier protein]-L-cysteine + a 4-thiouridine in tRNA + 2 oxidized [2Fe-2S]-[ferredoxin] + AMP + diphosphate [RHEA:24176]
  [ThiS sulfur-carrier protein]-C-terminal Gly-Gly-AMP + S-sulfanyl-L-cysteinyl-[cysteine desulfurase] + AH2 = [ThiS sulfur-carrier protein]-C-terminal-Gly-aminoethanethioate + L-cysteinyl-[cysteine desulfurase] + A + AMP + 2 H(+) [RHEA:43340]
Member: phosphomethylpyrimidine synthase (EC 4.1.99.17). Genes: thiC (SAMN05192562_11520, A0A1I7EB21)
  5-amino-1-(5-phospho-beta-D-ribosyl)imidazole + S-adenosyl-L-methionine = 4-amino-2-methyl-5-(phosphooxymethyl)pyrimidine + CO + 5'-deoxyadenosine + formate + L-methionine + 3 H(+) [RHEA:24840]
Member: thiazole synthase (EC 2.8.1.10). Genes: thiG (SAMN05192562_11516, A0A1I7EB79)
  [ThiS sulfur-carrier protein]-C-terminal-Gly-aminoethanethioate + 2-iminoacetate + 1-deoxy-D-xylulose 5-phosphate = [ThiS sulfur-carrier protein]-C-terminal Gly-Gly + 2-[(2R,5Z)-2-carboxy-4-methylthiazol-5(2H)-ylidene]ethyl phosphate + 2 H2O + H(+) [RHEA:26297]
Other members. Genes: SAMN05192562_104218 (A0A1I7CZJ6)
